S-adenosyl-L-methionine biosynthesis in Mariniplasma anaerobium

Class: Amino-acid biosynthesis. Proteins placed by automatic annotation (unreviewed entries).

Sub-pathway: S-adenosyl-L-methionine from L-methionine
Step 1 of 1: methionine adenosyltransferase (EC 2.5.1.6). Genes: metK_2 (MPAN_012320, A0A7U9TJU3)
  L-methionine + ATP + H2O = S-adenosyl-L-methionine + phosphate + diphosphate [RHEA:21080]

Not placed at a step:
Other members. Genes: metK_1 (MPAN_010250, A0A7U9TIX5)
